superpathway of pyrimidine deoxyribonucleoside salvage

Organism: Linum usitatissimum
Source: FlaxCyc enzyme list, placed on PMN pathways by enzyme name (computationally predicted pathway/genome database)

Reactions in order:
[pyrimidine deoxyribonucleosides salvage]
1. H+ + H2O + 2'-deoxycytidine => 2'-deoxyuridine + ammonium (EC 3.5.4.5; CYTIDEAM-RXN)
   enzyme: deoxycytidine deaminase, encoded by LUS10007654.G, LUS10018355.G
2. 2'-deoxyuridine + ATP => H+ + dUMP + ADP (EC 2.7.1.145, 2.7.1.21; DURIDKI-RXN)
   no enzyme is linked to this step in the database
3. a 5,10-methylenetetrahydrofolate + dUMP => dTMP + a 7,8-dihydrofolate (EC 2.1.1.45; THYMIDYLATESYN-RXN)
   enzyme: thymidylate synthase, encoded by LUS10040434.G, LUS10023550.G, LUS10023549.G
4. thymidine + ATP => H+ + dTMP + ADP (EC 2.7.1.145, 2.7.1.21; THYKI-RXN)
   enzyme: thymidine kinase, encoded by LUS10030189.G, LUS10012347.G, LUS10016925.G, LUS10006394.G, LUS10038804.G, LUS10039055.G
5. 2'-deoxycytidine + a nucleoside triphosphate => dCMP + a nucleoside diphosphate + H+ (EC 2.7.1.74; DEOXYCYTIDINE-KINASE-RXN)
   enzyme: 2'-deoxycytidine kinase, encoded by LUS10008257.G, LUS10016950.G
   follows step 1
[pyrimidine deoxyribonucleotide phosphorylation]
6. ATP + dCMP => ADP + dCDP (EC 2.7.4.25, 2.7.4.14, 2.7.4.13; RXN-7913)
   enzyme: dCMP kinase, encoded by LUS10031611.G, LUS10033733.G, LUS10019509.G
7. ATP + dCDP => ADP + dCTP (EC 2.7.4.6; DCDPKIN-RXN)
   no enzyme is linked to this step in the database
8. ATP + dTMP => ADP + dTDP (EC 2.7.4.12, 2.7.4.13, 2.7.4.9; DTMPKI-RXN)
   enzyme: dTMP kinase, encoded by LUS10027801.G, LUS10037825.G, LUS10017102.G, LUS10032649.G, LUS10043103.G, LUS10035500.G
9. ATP + dTDP => ADP + dTTP (EC 2.7.4.6; DTDPKIN-RXN)
   no enzyme is linked to this step in the database

Genes (22): LUS10007654.G, LUS10018355.G, LUS10040434.G, LUS10023550.G, LUS10023549.G, LUS10030189.G, LUS10012347.G, LUS10016925.G, LUS10006394.G, LUS10038804.G, LUS10039055.G, LUS10008257.G, LUS10016950.G, LUS10031611.G, LUS10033733.G, LUS10019509.G, LUS10027801.G, LUS10037825.G, LUS10017102.G, LUS10032649.G, LUS10043103.G, LUS10035500.G

Identifier: PWY-7200
Pathway class: Pyrimidine Nucleotide Salvage
Sub-pathways: pyrimidine deoxyribonucleosides salvage; pyrimidine deoxyribonucleotide phosphorylation
Evidence in the reference record: computational

Summary (from the reference record of this pathway):
General Background Deoxyribonucleotides are synthesised de novo at the diphosphate level through reduction of the 2’-hydroxyl group of the corresponding ribonucleotides (see pyrimidine deoxyribonucleotides de novo biosynthesis I). This reduction is mediated by the key enzyme ribonucleoside-diphosphate reductase. The de novo synthesis of ribonucleotides is very expensive, and organisms have adapted to salvage potential precursors from their environment. Since nucleotides can not be imported into the cell due to the negative charge of the phosphate groups, salvage is limited to free bases and nucleosides. Salvage is very important for many types of organisms and cells. It has been shown that in quiescent or terminally differentiated mammalian cells, resting in the G0 phase, ribonucleotide reductase is not produced due to a block during transcription and the cells rely on salvage for deoxyribonucleotides for DNA repair [PMID 3044582, 1696835]. Similarly, the salvage pathway is the sole provider of deoxyribonucleotides to be used in DNA repair or mitochondrial DNA replication in G1 cells. Studies with the plant Arabidopsis thaliana showed that uracil salvage is necessary for early development [PMID 19563437] and that uridine salvage plays a crucial role in photoassimilate allocation and partioning [PMID 21828290]. The deoxyribonucleosides enter through the cell membrane by facilitated diffusion via a low affinity, high capacity, non-concentrative nucleoside carrier protein with a wide specificity, possessed by almost all animal cells [PMID 3048401]. The next step in the salvage pathway is the phosphorylation of the nucleosides to monophosphates. Once phosphorylation occurs, the nucleotides are trapped intracellularly due to their negative charge. About This Pathway Deoxyribonucleoside kinases salvage deoxyribonucleosides by phosphorylating them at the 5' position. The key enzymes in the salvage of pyrimidine deoxyribonucleosides are thymidine kinase (EC 2.7.1.21), (which also phosphorylates deoxyuridine) and deoxycytidine kinase (EC 2.7.1.74). This salvage pathway is well characterized in bacteria [PMID 402352], mammals [PMID 7494863], and plants [PMID 22897443]. Mammalian cells contain both of these kinases. In humans deoxycytidine kinase is encoded by the DCK gene, while two isozymes, encoded by TK1 and TK2, catalyze thymidine kinase activity [PMID 6281270, 8380161]. Arabidopsis thaliana posseses two thymidine kinase genes (TK1a and TK1b), and a broad substrate range deoxynucleoside kinase encoded by a single DNK gene that can phosphorylate both 2'-deoxyuridine and 2'-deoxycytidine [PMID 22897443]. Most eubacteria also employ this salvage pathway. However, some organisms, including Escherichia coli and Salmonella enterica enterica serovar Typhi, lack the enzyme that phosphorylates deoxycytidine. The yeast Saccharomyces cerevisiae does not have any deoxyribonucleoside kinases, and thus does not possess this pathway. In addition to these two kinases, the pathway also shows how 2'-deoxycytidine can be salvaged for the synthesis of deoxythymidine nucleotides. This is enabled by deamination to 2'-deoxyuridine, followed by phosphorylation by thymidine kinase to form dUMP. The latter can be converted directly to dTMP by the action of thymidylate synthase (EC 2.1.1.45). Once formed, the monophosphates are phosphorylated further to form the triphosphates that are required for DNA synthesis. dTMP is phosphorylated to the diphosphate form by a specific dTMP kinase (EC 2.7.4.9), while dCMP is phosphorylated in eukaryotes by the bifunctional UMP/CMP kinase (EC 2.7.4.14) and in prokaryotes by a dedicated (d)CMP kinase (EC 2.7.4.25). Both diphosphates, dUDP and dCDP, are phosphorylated to the triphosphate forms by the broad-substrate range nucleoside-diphosphate kinase (EC 2.7.4.6).
